A KEGG organism pathway
Organism: Lodderomyces elongisporus (Eukaryotes > Fungi > Ascomycetes > Pichiomycetes)
The steps and any description are KEGG's general ones. This genome's genes are matched to them by orthology.

Reaction sequence 1:
(1) L-Glutamate => L-Glutamyl 5-phosphate. ATP + L-Glutamate <=> ADP + L-Glutamyl 5-phosphate (R00239, EC 2.7.2.11). Catalysed by glutamate 5-kinase: PRO1 (PVL30_002338).
(2) L-Glutamyl 5-phosphate => L-Glutamate 5-semialdehyde. L-Glutamate 5-semialdehyde + Orthophosphate + NADP+ <=> L-Glutamyl 5-phosphate + NADPH + H+ (R03313, EC 1.2.1.41). Catalysed by glutamate-5-semialdehyde dehydrogenase: PRO2_1 (PVL30_003870).
(3) L-Glutamate 5-semialdehyde <=> (S)-1-Pyrroline-5-carboxylate. L-Glutamate 5-semialdehyde <=> (S)-1-Pyrroline-5-carboxylate + H2O (R03314). Non-enzymatic.
(4) (S)-1-Pyrroline-5-carboxylate <=> L-Proline. L-Proline + NADP+ <=> (S)-1-Pyrroline-5-carboxylate + NADPH + H+ (R01251, EC 1.5.1.2). Catalysed by pyrroline-5-carboxylate reductase: PRO3 (PVL30_004025).

Reaction sequence 2:
(1) L-Arginine => L-Ornithine. L-Arginine + H2O <=> L-Ornithine + Urea (R00551, EC 3.5.3.1). Catalysed by arginase: CAR1 (PVL30_004884).
(2) L-Ornithine => Putrescine. L-Ornithine <=> Putrescine + CO2 (R00670, EC 4.1.1.17). Catalysed by ornithine decarboxylase: SPE1 (PVL30_001321).

Reaction sequence 3 (genes listed for only part of it):
(1) L-Ornithine <=> L-Glutamate 5-semialdehyde. L-Ornithine + 2-Oxoglutarate <=> L-Glutamate 5-semialdehyde + L-Glutamate (R00667, EC 2.6.1.13). Catalysed by ornithine--oxo-acid transaminase: CAR2 (PVL30_004053).
(2) L-Glutamate 5-semialdehyde <=> (S)-1-Pyrroline-5-carboxylate. L-Glutamate 5-semialdehyde <=> (S)-1-Pyrroline-5-carboxylate + H2O (R03314). Non-enzymatic.
(3) (S)-1-Pyrroline-5-carboxylate <=> L-Proline. L-Proline + NAD+ <=> (S)-1-Pyrroline-5-carboxylate + NADH + H+ (R01248, EC 1.5.1.2). Catalysed by pyrroline-5-carboxylate reductase: PRO3. Alternatively: Reaction R01251 (PRO3), as in step 4 of reaction sequence 1.
(4) L-Proline => (S)-1-Pyrroline-5-carboxylate. Reaction R01253. No gene is listed for this step.

Reaction sequence 4 (genes listed for only part of it):
(1) L-Arginine => Agmatine. Reaction R00566. No gene is listed for this step.
(2) Agmatine => Putrescine. Reaction R01157. No gene is listed for this step.
(3) New starting compound: S-Adenosyl-L-methionine => S-Adenosylmethioninamine. S-Adenosyl-L-methionine + H+ <=> S-Adenosylmethioninamine + CO2 (R00178, EC 4.1.1.50). Catalysed by S-adenosylmethionine decarboxylase: SPE2 (PVL30_004555).
(4) S-Adenosylmethioninamine + Putrescine => Spermidine. S-Adenosylmethioninamine + Putrescine <=> 5'-Methylthioadenosine + Spermidine (R01920, EC 2.5.1.16). Catalysed by spermidine synthase: SPE3 (PVL30_003264).

Further reactions:
  N4-Acetylaminobutanal => 4-Acetamidobutanoate. N4-Acetylaminobutanal + NAD+ + H2O <=> 4-Acetamidobutanoate + NADH + H+ (R05050, EC 1.2.1.3). Catalysed by aldehyde dehydrogenase (NAD+): ALD5_1 (PVL30_001057), ALD5_2 (PVL30_001058), HFD1_1 (PVL30_001411), ALD2 (PVL30_002745), HFD1_2 (PVL30_005183).
  L-Glutamate 5-semialdehyde => L-Glutamate. L-Glutamate 5-semialdehyde + NADP+ + H2O <=> L-Glutamate + NADPH + H+ (R13148, EC 1.2.1.88). Catalysed by 1-pyrroline-5-carboxylate dehydrogenase: PUT2 (PVL30_004801).
  4-Guanidinobutanamide => 4-Guanidinobutanoate. 4-Guanidinobutanamide + H2O <=> 4-Guanidinobutanoate + Ammonia (R03180, EC 3.5.1.4). Catalysed by amidase: PVL30_004292, PVL30_005289, PVL30_005290.
  4-Aminobutyraldehyde => 4-Aminobutanoate. 4-Aminobutyraldehyde + NADP+ + H2O <=> 4-Aminobutanoate + NADPH + H+ (R01986, EC 1.2.1.3). Catalysed by aldehyde dehydrogenase (NAD+): ALD5_1, ALD5_2, HFD1_1, ALD2, HFD1_2.
  4-Aminobutyraldehyde => 4-Aminobutanoate. 4-Aminobutyraldehyde + NAD+ + H2O <=> 4-Aminobutanoate + NADH + H+ (R02549, EC 1.2.1.3). Catalysed by aldehyde dehydrogenase (NAD+): ALD5_1, ALD5_2, HFD1_1, ALD2, HFD1_2.
  S-Adenosylmethioninamine + Spermidine => Spermine. S-Adenosylmethioninamine + Spermidine <=> 5'-Methylthioadenosine + Spermine (R02869, EC 2.5.1.22). Catalysed by spermine synthase: SPE4 (PVL30_002895).
  Spermine => Spermidine. Spermine + Oxygen + H2O <=> Spermidine + 3-Aminopropanal + Hydrogen peroxide (R09076, EC 1.5.3.17). Catalysed by polyamine oxidase: PVL30_004070.
  Spermidine => Putrescine. Spermidine + Oxygen + H2O <=> Putrescine + 3-Aminopropanal + Hydrogen peroxide (R09077, EC 1.5.3.17). Catalysed by polyamine oxidase: PVL30_004070.
  Creatinine => N-Methylhydantoin. Creatinine + H2O <=> N-Methylhydantoin + Ammonia (R02922, EC 3.5.4.21). Catalysed by cytosine/creatinine deaminase: FCA1 (PVL30_005447).
  L-Glutamate 5-semialdehyde => L-Glutamate. L-Glutamate 5-semialdehyde + NAD+ + H2O <=> L-Glutamate + NADH + H+ (R00245, EC 1.2.1.88). Catalysed by 1-pyrroline-5-carboxylate dehydrogenase: PUT2.
  (S)-1-Pyrroline-5-carboxylate => L-Glutamate. (S)-1-Pyrroline-5-carboxylate + NAD+ + 2 H2O <=> L-Glutamate + NADH + H+ (R00707, EC 1.2.1.88). Catalysed by 1-pyrroline-5-carboxylate dehydrogenase: PUT2.
  L-1-Pyrroline-3-hydroxy-5-carboxylate => Hydroxyproline. Hydroxyproline + NAD+ <=> L-1-Pyrroline-3-hydroxy-5-carboxylate + NADH + H+ (R03291, EC 1.5.1.2). Catalysed by pyrroline-5-carboxylate reductase: PRO3.
  L-1-Pyrroline-3-hydroxy-5-carboxylate => Hydroxyproline. Hydroxyproline + NADP+ <=> L-1-Pyrroline-3-hydroxy-5-carboxylate + NADPH + H+ (R03293, EC 1.5.1.2). Catalysed by pyrroline-5-carboxylate reductase: PRO3.
  L-4-Hydroxyglutamate semialdehyde => L-erythro-4-Hydroxyglutamate. L-erythro-4-Hydroxyglutamate + NADH + H+ <=> L-4-Hydroxyglutamate semialdehyde + NAD+ + H2O (R05051, EC 1.2.1.88). Catalysed by 1-pyrroline-5-carboxylate dehydrogenase: PUT2.
  L-erythro-4-Hydroxyglutamate => (4R)-4-Hydroxy-2-oxoglutarate. L-erythro-4-Hydroxyglutamate + 2-Oxoglutarate <=> (4R)-4-Hydroxy-2-oxoglutarate + L-Glutamate (R05052, EC 2.6.1.1). Catalysed by aspartate aminotransferase, cytoplasmic: AAT2 (PVL30_002561); aspartate aminotransferase, mitochondrial: AAT1 (PVL30_000605).
  L-1-Pyrroline-3-hydroxy-5-carboxylate => L-erythro-4-Hydroxyglutamate. L-1-Pyrroline-3-hydroxy-5-carboxylate + NAD+ + 2 H2O <=> L-erythro-4-Hydroxyglutamate + NADH + H+ (R04444, EC 1.2.1.88). Catalysed by 1-pyrroline-5-carboxylate dehydrogenase: PUT2.
  L-1-Pyrroline-3-hydroxy-5-carboxylate => L-erythro-4-Hydroxyglutamate. L-1-Pyrroline-3-hydroxy-5-carboxylate + NADP+ + 2 H2O <=> L-erythro-4-Hydroxyglutamate + NADPH + H+ (R04445, EC 1.2.1.88). Catalysed by 1-pyrroline-5-carboxylate dehydrogenase: PUT2.
  D-Proline => 1-Pyrroline-2-carboxylate. D-Proline + Oxygen <=> 1-Pyrroline-2-carboxylate + Hydrogen peroxide (R02894, EC 1.4.3.3). Catalysed by D-amino-acid oxidase: DAO1 (PVL30_001547), PVL30_004205, IFG3 (PVL30_004538).

Other genes on the map:
  PVL30_005503: uncharacterized protein [K25365; EC 3.5.3.7, 3.5.3.10]

The pathway described above: Arginine and proline metabolism - Lodderomyces elongisporus
KEGG pathway lel00330
Class: Metabolism > Amino acid metabolism

Modules complete in this genome:
  Polyamine biosynthesis, arginine => ornithine => putrescine (M00134)
  Proline biosynthesis, glutamate => proline (M00015)
